MapMan bin: Lipid metabolism > lipid trafficking
Species: Musa acuminata
Database: MapMan bin assignment (PLAZA 5.0)
Identifier: 5.8
Parent bin: Lipid metabolism
Child terms with annotated genes: Lipid metabolism > lipid trafficking > endoplasmic reticulum-plasma membrane lipid transfer (7); Lipid metabolism > lipid trafficking > endoplasmic reticulum-plastid lipid transfer (40); Lipid metabolism > lipid trafficking > fatty acid export protein (FAX) (9); Lipid metabolism > lipid trafficking > peroxisomal fatty acid transporter (PXA1) (2); Lipid metabolism > lipid trafficking > fatty acid transporter (ABCA) (1)

Lipid metabolism > lipid trafficking > endoplasmic reticulum-plasma membrane lipid transfer (7):
Ma00_g02650, Ma01_g10600, Ma01_g19640, Ma04_g18780, Ma04_g32100, Ma05_g16660, Ma09_g03890

Lipid metabolism > lipid trafficking > endoplasmic reticulum-plastid lipid transfer (40):
Ma04_g38370 Ma11_g19420 Ma02_g13300 Ma11_g23970 Ma07_g17700 Ma06_g02680 Ma06_g21490 Ma05_g07390 Ma07_g13420 Ma10_g20280 Ma04_g38390 Ma01_g06730 Ma09_g04940 Ma03_g09330 Ma10_g01720 Ma07_g17810 Ma10_g21210 Ma08_g32180 Ma01_g18410 Ma07_g09000 Ma09_g17180 Ma05_g30110 Ma06_g33910 Ma04_g35940 Ma02_g21310
Ma07_g27850 Ma01_g04320 Ma02_g10050 Ma08_g30770 Ma11_g10410 Ma01_g13990 Ma08_g10710 Ma04_g38380 Ma03_g32250 Ma08_g02660 Ma10_g09320 Ma06_g33900 Ma08_g22280 Ma06_g10750 Ma07_g01140

Lipid metabolism > lipid trafficking > fatty acid export protein (FAX) (9):
Ma03_g03990, Ma04_g00130, Ma04_g01570, Ma04_g19030, Ma06_g23940, Ma06_g31090, Ma07_g23540, Ma09_g12390, Ma11_g18260

Lipid metabolism > lipid trafficking > peroxisomal fatty acid transporter (PXA1) (2):
Ma06_g08960, Ma03_g19890

Lipid metabolism > lipid trafficking > fatty acid transporter (ABCA) (1):
Ma07_g25300
